# Glycerophospholipid metabolism - Psychrobacter urativorans
KEGG pathway pur00564
Organism: Psychrobacter urativorans (Prokaryotes > Bacteria > other Gammaproteobacteria > Psychrobacter)
Projected from a reference pathway through KEGG orthologs, so not all of it need apply to this organism.
Class: Metabolism > Lipid metabolism

[Phosphatidylethanolamine (PE) biosynthesis, PA => PS => PE (module M00093, complete in this genome)]
Step 1: Phosphatidate => CDP-diacylglycerol. CTP + Phosphatidate <=> Diphosphate + CDP-diacylglycerol (R01799, EC 2.7.7.41). Catalysed by phosphatidate cytidylyltransferase: AOC03_10650, AOC03_09285.
Step 2: CDP-diacylglycerol => Phosphatidylserine. CDP-diacylglycerol + L-Serine <=> CMP + Phosphatidylserine (R01800, EC 2.7.8.8). Catalysed by CDP-diacylglycerol---serine O-phosphatidyltransferase: AOC03_03490.
Step 3: Phosphatidylserine => Phosphatidylethanolamine. Phosphatidylserine <=> Phosphatidylethanolamine + CO2 (R02055, EC 4.1.1.65). Catalysed by phosphatidylserine decarboxylase: AOC03_05145.

[Further reactions]
  1,2-Diacyl-sn-glycerol => Phosphatidate. ATP + 1,2-Diacyl-sn-glycerol <=> ADP + Phosphatidate (R02240, EC 2.7.1.107). Catalysed by diacylglycerol kinase (ATP): AOC03_05170.
  Phosphatidylcholine => 1-Acyl-sn-glycero-3-phosphocholine. Phosphatidylcholine + H2O <=> 1-Acyl-sn-glycero-3-phosphocholine + Fatty acid (R01315, EC 3.1.1.4). Catalysed by phospholipase A1/A2: AOC03_07765.
  Phosphatidylcholine => 2-Acyl-sn-glycero-3-phosphocholine. Phosphatidylcholine + H2O <=> 2-Acyl-sn-glycero-3-phosphocholine + Fatty acid (R01316, EC 3.1.1.32). Catalysed by phospholipase A1/A2: AOC03_07765.
  sn-Glycerol 3-phosphate => 1-Acyl-sn-glycerol 3-phosphate. sn-Glycerol 3-phosphate + Acyl-CoA <=> 1-Acyl-sn-glycerol 3-phosphate + CoA (R00851, EC 2.3.1.15). Catalysed by glycerol-3-phosphate O-acyltransferase: AOC03_07130.
  Phosphatidylserine => 2-Acyl-sn-glycero-3-phosphoserine. Phosphatidylserine + H2O <=> 2-Acyl-sn-glycero-3-phosphoserine + Fatty acid (R04034, EC 3.1.1.32). Catalysed by phospholipase A1/A2: AOC03_07765.
  Phosphatidylethanolamine => 1-Acyl-sn-glycero-3-phosphoethanolamine. Phosphatidylethanolamine + H2O <=> 1-Acyl-sn-glycero-3-phosphoethanolamine + Fatty acid (R02053, EC 3.1.1.4). Catalysed by phospholipase A1/A2: AOC03_07765.
  Phosphatidylethanolamine => 2-Acyl-sn-glycero-3-phosphoethanolamine. Phosphatidylethanolamine + H2O <=> 2-Acyl-sn-glycero-3-phosphoethanolamine + Fatty acid (R02054, EC 3.1.1.32). Catalysed by phospholipase A1/A2: AOC03_07765.
  CDP-diacylglycerol => Phosphatidylglycerophosphate. CDP-diacylglycerol + sn-Glycerol 3-phosphate <=> CMP + Phosphatidylglycerophosphate (R01801, EC 2.7.8.5). Catalysed by CDP-diacylglycerol---glycerol-3-phosphate 3-phosphatidyltransferase: AOC03_07450.
  Phosphatidylglycerophosphate => Phosphatidylglycerol. Phosphatidylglycerophosphate + H2O <=> Phosphatidylglycerol + Orthophosphate (R02029, EC 3.1.3.27). Catalysed by phosphatidylglycerophosphatase A: AOC03_05960; phosphatidylglycerophosphatase C: AOC03_02355.
  Phosphatidylglycerol => Cardiolipin. 2 Phosphatidylglycerol <=> Cardiolipin + Glycerol (R07390, EC 2.7.8.-). Catalysed by cardiolipin synthase A/B: AOC03_05825, AOC03_10525.
  Phosphatidylglycerol => Cardiolipin. Phosphatidylglycerol + Phosphatidylethanolamine <=> Cardiolipin + Ethanolamine (R11062, EC 2.7.8.-). Catalysed by cardiolipin synthase C: AOC03_10440.

[Modules complete in this genome]
  Phosphatidylethanolamine (PE) biosynthesis, PA => PS => PE (M00093)
